Valine, leucine and isoleucine biosynthesis in Criibacterium bergeronii
Subsystem of 1871336.13 (emmamglass/ProbioticsAndWomensHealth), a genome-scale metabolic model of Criibacterium bergeronii. It holds 3 reactions and 2 genes.
The model file names no subsystems; reactions are grouped by the subsystem or pathway that their identifiers have in BiGG, VMH, KEGG or MetaCyc, so a group may be only a fragment of its pathway.
The model names genes by KEGG entries, such as lrn:CMV25_06685. These are probably homologs, not this organism's own genes.

- L-Valine + Pyruvate <-> 3-Methyl-2-oxobutanoate + L-Alanine in the cytosol. Valine--Pyruvate Aminotransferase (EC 2.6.1.66), encoded by lrn:CMV25_06685.
- H2O + Acetyl-CoA + 3-Methyl-2-oxobutanoate -> 2-Isopropylmalate + CoA + H+ in the cytosol. 2-Isopropylmalate Synthase (EC 2.3.3.13, 4.1.3.12), encoded by rto:RTO_21930.
- Pyruvate + H+ + 2-Oxobutyrate <-> CO2 + 2-Aceto-2-hydroxybutanoate in the cytosol. Pyruvate:2-Oxobutanoate Acetaldehydetransferase (Decarboxylating) (EC 2.2.1.6), no gene assigned.

Genes: lrn:CMV25_06685, rto:RTO_21930